Pathway: Benzoate degradation - Butyricimonas faecalis
KEGG pathway buy00362
Organism: Butyricimonas faecalis (Prokaryotes > Bacteria > Bacteroidota > Butyricimonas)
Derived from the reference map by orthology, which does not show that the pathway is active here.
Class: Metabolism > Xenobiotics biodegradation and metabolism

Reactions
  2-Carboxy-2,5-dihydro-5-oxofuran-2-acetate <=> 2-Oxo-2,3-dihydrofuran-5-acetate. 2-Carboxy-2,5-dihydro-5-oxofuran-2-acetate <=> 2-Oxo-2,3-dihydrofuran-5-acetate + CO2 (R03470, EC 4.1.1.44). Catalysed by 4-carboxymuconolactone decarboxylase: D8S85_04665.
  (S)-3-Hydroxybutanoyl-CoA => Acetoacetyl-CoA. (S)-3-Hydroxybutanoyl-CoA + NADP+ <=> Acetoacetyl-CoA + NADPH + H+ (R01976, EC 1.1.1.157). Catalysed by 3-hydroxybutyryl-CoA dehydrogenase: D8S85_10400.
  Acetoacetyl-CoA => Acetyl-CoA. 2 Acetyl-CoA <=> CoA + Acetoacetyl-CoA (R00238, EC 2.3.1.9). Catalysed by acetyl-CoA C-acetyltransferase: D8S85_10260.
  Glutaconyl-1-CoA => Crotonoyl-CoA. Glutaconyl-1-CoA <=> Crotonoyl-CoA + CO2 (R03028, EC 1.3.8.6, 7.2.4.5). Catalysed by carboxybiotin decarboxylase: D8S85_00810; glutaconyl-CoA/methylmalonyl-CoA decarboxylase subunit gamma: D8S85_00815; glutaconyl-CoA/methylmalonyl-CoA decarboxylase subunit delta: D8S85_00820.
